Entner-Doudoroff pathway in Limnobaculum parvum

Class: Carbohydrate metabolism. Proteins placed by automatic annotation (unreviewed entries).

Member: phosphogluconate dehydratase (EC 4.2.1.12). Genes: edd (HYN51_09545, A0A2Y9TYE3)
  6-phospho-D-gluconate = 2-dehydro-3-deoxy-6-phospho-D-gluconate + H2O [RHEA:17277]
